One subsystem of AGORA2 Roseburia intestinalis ERR1022474, a genome-scale metabolic model of Roseburia intestinalis ERR1022474, version 2.01: 13 reactions and 12 genes.

- L-arabinitol + NADP+ <=> L-arabinose + H+ + NADPH in the cytosol. L-arabinitol:NADP oxidoreductase (EC 1.1.1.21), encoded by ERR1022474.contigs.RAST.CDS.1370.
- L-arabinose <=> L-Ribulose in the cytosol. L-arabinose isomerase (EC 5.3.1.4), encoded by ERR1022474.contigs.RAST.CDS.424.
- D-Altronate => 2-Dehydro-3-deoxy-D-gluconate + H2O in the cytosol. altronate hydrolase (EC 4.2.1.7), no gene assigned.
- 2-Dehydro-3-deoxy-D-gluconate + ATP => 2-Dehydro-3-deoxy-D-gluconate 6-phosphate + ADP + H+ in the cytosol. 2-dehydro-3-deoxygluconokinase (EC 2.7.1.178, 2.7.1.45), encoded by ERR1022474.contigs.RAST.CDS.2425 or ERR1022474.contigs.RAST.CDS.2426.
- D-glucuronate <=> D-Fructuronate in the cytosol. glucuronate isomerase (D-glucuronate) (EC 5.3.1.12), encoded by ERR1022474.contigs.RAST.CDS.4087.
- D-Mannonate + NAD+ <=> D-Fructuronate + H+ + NADH in the cytosol. Mannonate oxidoreductase (EC 1.1.1.57), encoded by ERR1022474.contigs.RAST.CDS.3710 or ERR1022474.contigs.RAST.CDS.2490.
- D-Galacturonate <=> D-Tagaturonate in the cytosol. glucuronate isomerase (D-galacturonate) (EC 5.3.1.12), encoded by ERR1022474.contigs.RAST.CDS.4087.
- D-Altronate + NAD+ <=> H+ + NADH + D-Tagaturonate in the cytosol. tagaturonate reductase (EC 1.1.1.58), encoded by ERR1022474.contigs.RAST.CDS.4085.
- D-Mannonate => 2-Dehydro-3-deoxy-D-gluconate + H2O in the cytosol. D-mannonate hydrolyase (EC 4.2.1.8), encoded by ERR1022474.contigs.RAST.CDS.3716 or ERR1022474.contigs.RAST.CDS.2491.
- L-Ribulose 5-phosphate <=> D-xylulose 5-phosphate(2-) in the cytosol. L-ribulose-phosphate 4-epimerase (EC 5.1.3.4), encoded by ERR1022474.contigs.RAST.CDS.428.
- ATP + L-xylulose <=> ADP + H+ + L-Xylulose 1-phosphate in the cytosol. Rhamnulokinase (EC 2.7.1.5), encoded by ERR1022474.contigs.RAST.CDS.3891.
- H2O + 2 NAD+ + UDPglucose <=> 3 H+ + 2 NADH + UDP-D-glucuronate in the cytosol. UDPglucoseNAD+ oxidoreductase (EC 1.1.1.22), no gene assigned.
- aldehydo-D-xylose <=> D-xylulose in the cytosol. xylose isomerase (EC 5.3.1.5), no gene assigned.

Genes: ERR1022474.contigs.RAST.CDS.1370, ERR1022474.contigs.RAST.CDS.424, ERR1022474.contigs.RAST.CDS.2425, ERR1022474.contigs.RAST.CDS.2426, ERR1022474.contigs.RAST.CDS.4087, ERR1022474.contigs.RAST.CDS.3710, ERR1022474.contigs.RAST.CDS.2490, ERR1022474.contigs.RAST.CDS.3716, ERR1022474.contigs.RAST.CDS.2491, ERR1022474.contigs.RAST.CDS.428, ERR1022474.contigs.RAST.CDS.3891, ERR1022474.contigs.RAST.CDS.4085

Subsystem: Pentose and glucuronate interconversions